# RNA polymerase - Guptibacillus hwajinpoensis
KEGG pathway phj03020
Organism: Guptibacillus hwajinpoensis (Prokaryotes > Bacteria > Bacilli > Guptibacillus)
Projected from a reference pathway through KEGG orthologs, so not all of it need apply to this organism.
Class: Genetic Information Processing > Transcription

Genes
- rpoB (LC071_12525): DNA-directed RNA polymerase subunit beta [K03043; EC 2.7.7.6]
- rpoC (LC071_12530): DNA-directed RNA polymerase subunit beta' [K03046; EC 2.7.7.6]
- LC071_12705: DNA-directed RNA polymerase subunit alpha [K03040; EC 2.7.7.6]
- rpoZ (LC071_21725): DNA-directed RNA polymerase subunit omega [K03060; EC 2.7.7.6]
- rpoE (LC071_10555): DNA-directed RNA polymerase subunit delta [K03048]
